D-alanine biosynthesis in Clostridium gasigenes

Class: Amino-acid biosynthesis. Proteins placed by automatic annotation (unreviewed entries).

Sub-pathway: D-alanine from L-alanine
Step 1 of 1: alanine racemase (EC 5.1.1.1). Genes: SAMN04488529_102482 (A0A1H0QQV5)
  L-alanine = D-alanine [RHEA:20249]
